Chromatin organisation > post-translational histone modification > histone lysine methylation > histone methylation reader activities > histone H3K9 methylation reader (AGDP1)
Magnolia biondii, MapMan bin assignment (PLAZA 5.0)

Identifier: 12.3.3.9.1
Parent bin: Chromatin organisation > post-translational histone modification > histone lysine methylation > histone methylation reader activities

Genes assigned to this bin (1):
- MBI19_g03282_MAGBIO
